Tetrahydrofolylpolyglutamate biosynthesis in Aulographum hederae CBS 113979

Class: Cofactor biosynthesis. Proteins placed by automatic annotation (unreviewed entries).

Member: tetrahydrofolate synthase (EC 6.3.2.17). Genes: K402DRAFT_448646 (A0A6G1GNS0)
  (6S)-5,6,7,8-tetrahydrofolyl-(gamma-L-Glu)(n) + L-glutamate + ATP = (6S)-5,6,7,8-tetrahydrofolyl-(gamma-L-Glu)(n+1) + ADP + phosphate + H(+) [RHEA:10580]
Other members. Genes: K402DRAFT_400467 (A0A6G1HD64)
